Organism: Achromobacter anxifer. Proteins placed by automatic annotation (unreviewed entries).

Sub-pathway: FAD from FMN
Step 1 of 1: FAD synthase (EC 2.7.7.2); riboflavin kinase (EC 2.7.1.26). Genes: ribF (LMG26858_05557, A0A6S7EVL0)
  FMN + ATP + H(+) = FAD + diphosphate [RHEA:17237]
  riboflavin + ATP = FMN + ADP + H(+) [RHEA:14357]

Pathway: FAD biosynthesis (cofactor biosynthesis) in Achromobacter anxifer.
